7,8-dihydroneopterin triphosphate biosynthesis in Agrobacterium albertimagni AOL15

Class: Cofactor biosynthesis. Proteins placed by automatic annotation (unreviewed entries).

Sub-pathway: 7,8-dihydroneopterin triphosphate from GTP
Step 1 of 1: GTP cyclohydrolase I (EC 3.5.4.16). Genes: folE (QWE_22256, K2Q078)
  GTP + H2O = 7,8-dihydroneopterin 3'-triphosphate + formate + H(+) [RHEA:17473]
